AGORA2 Acinetobacter guillouiae MSP4 18: Nitrogen metabolism
Organism: Acinetobacter guillouiae MSP4 18
3 reactions and 2 genes.

1. nitric oxide dioxygenase, EC 1.14.12.17
   NADH + 2 Nitric oxide + 2 O2 => H+ + NAD+ + 2 Nitrate  (cytosol)
   Genes: L291_RS11300

2. nitric oxide dioxygenase, EC 1.14.12.17
   NADPH + 2 Nitric oxide + 2 O2 => H+ + NADP+ + 2 Nitrate  (cytosol)
   Genes: L291_RS11300

3. Ureidoglycolate hydrolase, EC 3.5.3.19
   H2O + 2 H+ + (-)-Ureidoglycolate => CO2 + glyoxylate + 2 Ammonium  (cytosol)
   Genes: L291_RS10625

Genes: L291_RS11300, L291_RS10625